Organism: Xenorhabdus koppenhoeferi. Proteins placed by automatic annotation (unreviewed entries).

Member: anhydro-N-acetylmuramic acid kinase (EC 2.7.1.170). Genes: anmK (SAMN05421784_10375, A0A1I7F9M0)
  1,6-anhydro-N-acetyl-beta-muramate + ATP + H2O = N-acetyl-D-muramate 6-phosphate + ADP + H(+) [RHEA:24952]
Member: N-acetylmuramic acid 6-phosphate etherase (EC 4.2.1.126). Genes: murQ (SAMN05421784_1411, A0A1I7JX46)
  N-acetyl-D-muramate 6-phosphate + H2O = N-acetyl-D-glucosamine 6-phosphate + (R)-lactate [RHEA:26410]
Member: UDP-N-acetylmuramate L-alanyl-gamma-D-glutamyl-meso-2,6-diaminoheptanedioate ligase (EC 6.3.2.45). Genes: mpl (SAMN05421784_12332, A0A1I7ISR5)
  UDP-N-acetyl-alpha-D-muramate + L-alanyl-gamma-D-glutamyl-meso-2,6-diaminopimelate + ATP = UDP-N-acetyl-alpha-D-muramoyl-L-alanyl-gamma-D-glutamyl-meso-2,6-diaminopimelate + ADP + phosphate + H(+) [RHEA:29563]
Other members. Genes: nagZ (SAMN05421784_10865, A0A1I7GHY5)

Pathway: peptidoglycan recycling (cell wall biogenesis) in Xenorhabdus koppenhoeferi.
